Organism: Lacibacter sediminis. Proteins placed by automatic annotation (unreviewed entries).

Sub-pathway: 2-dehydro-3-deoxy-D-gluconate from pectin
Step 1 of 5: pectinesterase (EC 3.1.1.11). Genes: H4075_19640 (A0A7G5XFJ9), H4075_19685 (A0A7G5XFK8)
  [(1->4)-alpha-D-galacturonosyl methyl ester](n) + n H2O = [(1->4)-alpha-D-galacturonosyl](n) + n methanol + n H(+) [RHEA:22380]
Step 4 of 5: 5-dehydro-4-deoxy-D-glucuronate isomerase (EC 5.3.1.17). Genes: kduI (H4075_19705, A0A7G5XMZ8)
  5-dehydro-4-deoxy-D-glucuronate = 3-deoxy-D-glycero-2,5-hexodiulosonate [RHEA:23896]

Pathway: pectin degradation (glycan metabolism) in Lacibacter sediminis.
